L-phenylalanine degradation in Rhodococcus wratislaviensis NBRC 100605

Class: Amino-acid degradation. Proteins placed by automatic annotation (unreviewed entries).

Other members. Genes: RW1_015_01040 (X0R1P6)
